Methane metabolism in unclassified Ruminococcus (metagenomic species pangenome msp_1833)
Subsystem of Gut microbiome atlas model msp_1833, a genome-scale metabolic model of unclassified Ruminococcus (metagenomic species pangenome msp_1833). It holds 6 reactions.
The model file names no subsystems; reactions are grouped by the subsystem or pathway that their identifiers have in BiGG, VMH, KEGG or MetaCyc, so a group may be only a fragment of its pathway.

reaction | equation | compartment | EC | gene rule | PMID
rxn04792: S-(hydroxymethyl)glutathione dehydrogenase | NAD + S-(Hydroxymethyl)glutathione => NADH + H+ + S-Formylglutathione | cytosol | 1.1.1.284 | - | -
rxn06299: Hydrogen:(acceptor) oxidoreductase | Coenzyme F420 + H2 => Reduced coenzyme F420 | cytosol | 1.12.98.1 | - | -
rxn07849 | H2O + Formylmethanofuran <=> Formate + Methanofuran | cytosol | 1.2.99.5 | - | -
rxn00545: ATP:D-fructose-6-phosphate 1-phosphotransferase | ATP + D-fructose-6-phosphate => ADP + D-fructose-1,6-bisphosphate | cytosol | 2.7.1.11 | - | -
rxn00549: D-Fructose-1,6-bisphosphate 1-phosphohydrolase | H2O + D-fructose-1,6-bisphosphate => Phosphate + H+ + D-fructose-6-phosphate | cytosol | 3.1.3.11 | - | -
rxn00786: D-Fructose-1,6-bisphosphate D-glyceraldehyde-3-phosphate-lyase | D-fructose-1,6-bisphosphate <=> Glycerone-phosphate + Glyceraldehyde3-phosphate | cytosol | 4.1.2.13 | - | -